Pathway: Sulfur relay system - Acidihalobacter aeolianus
KEGG pathway aaeo04122
Organism: Acidihalobacter aeolianus (Prokaryotes > Bacteria > other Gammaproteobacteria > Acidihalobacter)
The steps and any description are KEGG's general ones. This genome's genes are matched to them by orthology.
Class: Genetic Information Processing > Folding, sorting and degradation

Interactions and regulation (reference wiring, genes placed by orthology)
- Key: -> activation, -| inhibition, => induced expression, =| repressed expression, --- binding, -+- dissociation, ..> indirect effect, -/- lost interaction, ... state change.
- BJI67_07145 [iscS]/BJI67_07555 [iscS]/BJI67_12635 [iscS] -> BJI67_09520 [TST]/BJI67_13710 [TST]/BJI67_15305 [TST]
- BJI67_07145 [iscS]/BJI67_07555 [iscS]/BJI67_12635 [iscS] -> BJI67_00135 [tusA]/BJI67_00200 [tusA]/BJI67_01200 [tusA]
- BJI67_00295 [moaD] --- BJI67_06975 [moeB]/BJI67_13945 [moeB]
- BJI67_00295 [moaD] -> BJI67_00290 [MOCS2B]
- BJI67_07145 [iscS]/BJI67_07555 [iscS]/BJI67_12635 [iscS] -> BJI67_06975 [moeB]/BJI67_13945 [moeB]

Genes
- BJI67_07145: IscS subfamily cysteine desulfurase [K04487; EC 2.8.1.7]
- BJI67_07555: IscS subfamily cysteine desulfurase [K04487; EC 2.8.1.7]
- BJI67_12635: cysteine desulfurase NifS [K04487; EC 2.8.1.7]
- BJI67_09520: thiosulfate sulfurtransferase [K01011; EC 2.8.1.1, 2.8.1.2]
- BJI67_13710: hypothetical protein [K01011; EC 2.8.1.1, 2.8.1.2]
- BJI67_15305: thiosulfate sulfurtransferase [K01011; EC 2.8.1.1, 2.8.1.2]
- BJI67_00135: preprotein translocase subunit TatC [K04085; EC 2.8.1.-]
- BJI67_00200: hypothetical protein [K04085; EC 2.8.1.-]
- BJI67_01200: hypothetical protein [K04085; EC 2.8.1.-]
- BJI67_07630: tRNA 2-thiouridine(34) synthase MnmA [K00566; EC 2.8.1.13]
- BJI67_00290: molybdopterin converting factor [K03635; EC 2.8.1.12]
- BJI67_02835: cyclic pyranopterin phosphate synthase MoaA [K03639; EC 4.1.99.22]
- BJI67_00295: molybdopterin converting factor subunit 1 [K03636]
- BJI67_06975: hypothetical protein [K21029; EC 2.7.7.80]
- BJI67_13945: hypothetical protein [K21029; EC 2.7.7.80]
- BJI67_00300: molybdenum cofactor biosynthesis protein C [K03637; EC 4.6.1.17]
- BJI67_09205: molybdenum cofactor biosynthesis protein B [K03638; EC 2.7.7.75]
- BJI67_02160: thiamine biosynthesis protein ThiS [K03154]
